# Glycolysis / Gluconeogenesis - Mycobacterium dioxanotrophicus
KEGG pathway mdx00010
Organism: Mycobacterium dioxanotrophicus (Prokaryotes > Bacteria > Actinomycetota > Mycobacterium)
The steps and any description are KEGG's general ones. This genome's genes are matched to them by orthology.
Class: Metabolism > Carbohydrate metabolism

Glycolysis is the process of converting glucose into pyruvate and generating small amounts of ATP (energy) and NADH (reducing power). It is a central pathway that produces important precursor metabolites: six-carbon compounds of glucose-6P and fructose-6P and three-carbon compounds of glycerone-P, glyceraldehyde-3P, glycerate-3P, phosphoenolpyruvate, and pyruvate. Acetyl-CoA, another important precursor metabolite, is produced by oxidative decarboxylation of pyruvate. When the enzyme genes of this pathway are examined in completely sequenced genomes, the reaction steps of three-carbon compounds from glycerone-P to pyruvate form a conserved core module, which is found in almost all organisms and which sometimes contains operon structures in bacterial genomes. Gluconeogenesis is a synthesis pathway of glucose from noncarbohydrate precursors. It is essentially a reversal of glycolysis with minor variations of alternative paths.

Gluconeogenesis, oxaloacetate => fructose-6P (module M00003, complete in this genome)
1. Oxaloacetate => Phosphoenolpyruvate. GTP + Oxaloacetate <=> GDP + Phosphoenolpyruvate + CO2 (R00431, EC 4.1.1.32). Catalysed by phosphoenolpyruvate carboxykinase (GTP): BTO20_35120. Alternatively: ITP + Oxaloacetate <=> IDP + Phosphoenolpyruvate + CO2 (R00726, EC 4.1.1.32). Catalysed by phosphoenolpyruvate carboxykinase (GTP): BTO20_35120.
2. Phosphoenolpyruvate <=> 2-Phospho-D-glycerate. 2-Phospho-D-glycerate <=> Phosphoenolpyruvate + H2O (R00658, EC 4.2.1.11). Catalysed by enolase 1/2/3: BTO20_07705.
3. 2-Phospho-D-glycerate <=> 3-Phospho-D-glycerate (R01518, EC 5.4.2.11). Catalysed by 2,3-bisphosphoglycerate-dependent phosphoglycerate mutase: BTO20_04995.
4. 3-Phospho-D-glycerate <=> 3-Phospho-D-glyceroyl phosphate. ATP + 3-Phospho-D-glycerate <=> ADP + 3-Phospho-D-glyceroyl phosphate (R01512, EC 2.7.2.3). Catalysed by phosphoglycerate kinase: BTO20_18540.
5. 3-Phospho-D-glyceroyl phosphate <=> D-Glyceraldehyde 3-phosphate. D-Glyceraldehyde 3-phosphate + Orthophosphate + NAD+ <=> 3-Phospho-D-glyceroyl phosphate + NADH + H+ (R01061, EC 1.2.1.12). Catalysed by glyceraldehyde 3-phosphate dehydrogenase (phosphorylating): BTO20_18545.
6. D-Glyceraldehyde 3-phosphate <=> Glycerone phosphate (R01015, EC 5.3.1.1). Catalysed by triosephosphate isomerase (TIM): BTO20_18535.
7. Glycerone phosphate + D-Glyceraldehyde 3-phosphate <=> D-Fructose 1,6-bisphosphate. D-Fructose 1,6-bisphosphate <=> Glycerone phosphate + D-Glyceraldehyde 3-phosphate (R01068, EC 4.1.2.13). Catalysed by fructose-bisphosphate aldolase, class I: BTO20_16280; fructose-bisphosphate aldolase, class II: BTO20_32245, BTO20_03385.
8. D-Fructose 1,6-bisphosphate => D-Fructose 6-phosphate. D-Fructose 1,6-bisphosphate + H2O <=> D-Fructose 6-phosphate + Orthophosphate (R00762, EC 3.1.3.11). Catalysed by fructose-1,6-bisphosphatase II: BTO20_08295.

Pyruvate oxidation, pyruvate => acetyl-CoA (module M00307, complete in this genome)
1. Pyruvate + Thiamin diphosphate => 2-(alpha-Hydroxyethyl)thiamine diphosphate. Pyruvate + Thiamin diphosphate <=> 2-(alpha-Hydroxyethyl)thiamine diphosphate + CO2 (R00014, EC 1.2.4.1). Catalysed by pyruvate dehydrogenase E1 component subunit alpha: BTO20_29350; pyruvate dehydrogenase E1 component subunit beta: BTO20_29345; pyruvate dehydrogenase E1 component: BTO20_13110, BTO20_33485.
2. 2-(alpha-Hydroxyethyl)thiamine diphosphate + Enzyme N6-(lipoyl)lysine <=> [Dihydrolipoyllysine-residue acetyltransferase] S-acetyldihydrolipoyllysine + Thiamin diphosphate (R03270, EC 1.2.4.1). Catalysed by pyruvate dehydrogenase E1 component subunit alpha: BTO20_29350; pyruvate dehydrogenase E1 component subunit beta: BTO20_29345; pyruvate dehydrogenase E1 component: BTO20_13110, BTO20_33485.
3. [Dihydrolipoyllysine-residue acetyltransferase] S-acetyldihydrolipoyllysine <=> Acetyl-CoA + Enzyme N6-(dihydrolipoyl)lysine. Acetyl-CoA + Enzyme N6-(dihydrolipoyl)lysine <=> CoA + [Dihydrolipoyllysine-residue acetyltransferase] S-acetyldihydrolipoyllysine (R02569, EC 2.3.1.12). Catalysed by pyruvate dehydrogenase E2 component (dihydrolipoyllysine-residue acetyltransferase): BTO20_29340, BTO20_21770.
Alternative to steps 1-3: Pyruvate => Acetyl-CoA. Pyruvate + CoA + NAD+ <=> Acetyl-CoA + CO2 + NADH + H+ (R00209, EC 1.2.1.104). Catalysed by pyruvate dehydrogenase E1 component subunit alpha: BTO20_29350; pyruvate dehydrogenase E1 component subunit beta: BTO20_29345; pyruvate dehydrogenase E1 component: BTO20_13110, BTO20_33485; dihydrolipoyl dehydrogenase: BTO20_29355, BTO20_04860, BTO20_32585, BTO20_21765; pyruvate dehydrogenase E2 component (dihydrolipoyllysine-residue acetyltransferase): BTO20_29340, BTO20_21770. Alternatively: 2 Reduced ferredoxin + Acetyl-CoA + CO2 + 2 H+ <=> 2 Oxidized ferredoxin + Pyruvate + CoA (R01196, EC 1.2.7.11). Catalysed by 2-oxoglutarate/2-oxoacid ferredoxin oxidoreductase subunit alpha: BTO20_11875; 2-oxoglutarate/2-oxoacid ferredoxin oxidoreductase subunit beta: BTO20_11880.
4. Enzyme N6-(dihydrolipoyl)lysine <=> Enzyme N6-(lipoyl)lysine. Enzyme N6-(dihydrolipoyl)lysine + NAD+ <=> Enzyme N6-(lipoyl)lysine + NADH + H+ (R07618, EC 1.8.1.4). Catalysed by dihydrolipoyl dehydrogenase: BTO20_29355, BTO20_04860, BTO20_32585, BTO20_21765.

Glycolysis (Embden-Meyerhof pathway), glucose => pyruvate (module M00001, partly present)
1. alpha-D-Glucose => alpha-D-Glucose 6-phosphate. ATP + alpha-D-Glucose <=> ADP + alpha-D-Glucose 6-phosphate (R01786, EC 2.7.1.2). Catalysed by glucokinase: BTO20_07210. Alternatively: Polyphosphate + alpha-D-Glucose <=> Polyphosphate + alpha-D-Glucose 6-phosphate (R02189, EC 2.7.1.63). Catalysed by polyphosphate glucokinase: BTO20_21340.
2. alpha-D-Glucose 6-phosphate <=> D-Fructose 6-phosphate (R13199, EC 5.3.1.9). Catalysed by glucose-6-phosphate isomerase: BTO20_28995.
3. D-Fructose 6-phosphate => D-Fructose 1,6-bisphosphate. ATP + D-Fructose 6-phosphate <=> ADP + D-Fructose 1,6-bisphosphate (R00756, EC 2.7.1.11). Catalysed by ATP-dependent phosphofructokinase / diphosphate-dependent phosphofructokinase: BTO20_23555, BTO20_03420.
4. D-Fructose 1,6-bisphosphate <=> Glycerone phosphate + D-Glyceraldehyde 3-phosphate. Reaction R01068 (BTO20_16280, BTO20_32245, BTO20_03385), as in step 7 of module M00003.
5. Glycerone phosphate <=> D-Glyceraldehyde 3-phosphate. Reaction R01015 (BTO20_18535), as in step 6 of module M00003.
6. D-Glyceraldehyde 3-phosphate <=> 3-Phospho-D-glyceroyl phosphate. Reaction R01061 (BTO20_18545), as in step 5 of module M00003.
7. 3-Phospho-D-glyceroyl phosphate <=> 3-Phospho-D-glycerate. Reaction R01512 (BTO20_18540), as in step 4 of module M00003.
8. 3-Phospho-D-glycerate <=> 2-Phospho-D-glycerate. Reaction R01518 (BTO20_04995), as in step 3 of module M00003.
9. 2-Phospho-D-glycerate <=> Phosphoenolpyruvate. Reaction R00658 (BTO20_07705), as in step 2 of module M00003.
10. Phosphoenolpyruvate => Pyruvate. Reaction R00200. No gene is listed for this step.

Further reactions
alpha-D-Glucose <=> beta-D-Glucose (R01602, EC 5.1.3.3). Catalysed by aldose 1-epimerase: BTO20_19380, BTO20_32455.
beta-D-Glucose => beta-D-Glucose 6-phosphate. ATP + beta-D-Glucose <=> ADP + beta-D-Glucose 6-phosphate (R01600, EC 2.7.1.2). Catalysed by glucokinase: BTO20_07210.
beta-D-Glucose => beta-D-Glucose 6-phosphate. Polyphosphate + beta-D-Glucose <=> Polyphosphate + beta-D-Glucose 6-phosphate (R02187, EC 2.7.1.63). Catalysed by polyphosphate glucokinase: BTO20_21340.
alpha-D-Glucose 6-phosphate <=> beta-D-Glucose 6-phosphate (R02739, EC 5.3.1.9). Catalysed by glucose-6-phosphate isomerase: BTO20_28995.
alpha-D-Glucose 6-phosphate <=> beta-D-Fructose 6-phosphate (R02740, EC 5.3.1.9). Catalysed by glucose-6-phosphate isomerase: BTO20_28995.
D-Fructose 6-phosphate <=> D-Fructose 1,6-bisphosphate. Diphosphate + D-Fructose 6-phosphate <=> Orthophosphate + D-Fructose 1,6-bisphosphate (R00764, EC 2.7.1.90). Catalysed by ATP-dependent phosphofructokinase / diphosphate-dependent phosphofructokinase: BTO20_23555, BTO20_03420.
Acetate => Acetyl-CoA. ATP + Acetate + CoA <=> AMP + Diphosphate + Acetyl-CoA (R00235, EC 6.2.1.1). Catalysed by acetyl-CoA synthetase: BTO20_28265, BTO20_03680, BTO20_29550.
Acetaldehyde <=> Acetate. Acetaldehyde + NAD+ + H2O <=> Acetate + NADH + H+ (R00710, EC 1.2.1.3). Catalysed by aldehyde dehydrogenase (NAD+): BTO20_24130, BTO20_32230, BTO20_30810, BTO20_34820, BTO20_22835, BTO20_10710, BTO20_10765.
Acetaldehyde <=> Acetate. Acetaldehyde + NADP+ + H2O <=> Acetate + NADPH + H+ (R00711, EC 1.2.1.-). Catalysed by aldehyde dehydrogenase: BTO20_27860, BTO20_04825.
Ethanol <=> Acetaldehyde. Ethanol + NADP+ <=> Acetaldehyde + NADPH + H+ (R00746, EC 1.1.1.2). Catalysed by alcohol dehydrogenase (NADP+): BTO20_23820.
Ethanol <=> Acetaldehyde. Ethanol + NAD+ <=> Acetaldehyde + NADH + H+ (R00754, EC 1.1.1.1). Catalysed by S-(hydroxymethyl)glutathione dehydrogenase / alcohol dehydrogenase: BTO20_30845, BTO20_35350; acetaldehyde dehydrogenase / alcohol dehydrogenase: BTO20_35020; alcohol dehydrogenase, propanol-preferring: BTO20_15635, BTO20_12475.
D-Glucose 1-phosphate <=> alpha-D-Glucose 6-phosphate (R00959, EC 5.4.2.2). Catalysed by phosphoglucomutase: BTO20_24555.
D-Glucose => alpha-D-Glucose 6-phosphate. Protein N(pi)-phospho-L-histidine + D-Glucose <=> Protein histidine + alpha-D-Glucose 6-phosphate (R02738, EC 2.7.1.199). Catalysed by sugar PTS system EIIA component: BTO20_24650.
Salicin => Salicin 6-phosphate. Protein N(pi)-phospho-L-histidine + Salicin <=> Protein histidine + Salicin 6-phosphate (R04394, EC 2.7.1.-). Catalysed by sugar PTS system EIIA component: BTO20_24650.
Arbutin => Arbutin 6-phosphate. Protein N(pi)-phospho-L-histidine + Arbutin <=> Protein histidine + Arbutin 6-phosphate (R05132, EC 2.7.1.-). Catalysed by sugar PTS system EIIA component: BTO20_24650.
Ethanol <=> Acetaldehyde. Ethanol + 2 Ferricytochrome c <=> 2 Ferrocytochrome c + Acetaldehyde + 2 H+ (R05198, EC 1.1.2.8). Catalysed by alcohol dehydrogenase (cytochrome c): BTO20_29775.

Compounds on the reference map, across all species
Pyruvate; Acetyl-CoA; D-Glucose; Acetate; Oxaloacetate; Thiamin diphosphate; Phosphoenolpyruvate; Acetaldehyde; D-Fructose 6-phosphate; D-Glucose 1-phosphate; Glycerone phosphate; D-Glyceraldehyde 3-phosphate; (S)-Lactate; 3-Phospho-D-glycerate; beta-D-Glucose; 3-Phospho-D-glyceroyl phosphate; alpha-D-Glucose; D-Fructose 1,6-bisphosphate; Ethanol; 2-Phospho-D-glycerate; alpha-D-Glucose 6-phosphate; 2,3-Bisphospho-D-glycerate; beta-D-Glucose 6-phosphate; Salicin; 2-(alpha-Hydroxyethyl)thiamine diphosphate; Arbutin; Arbutin 6-phosphate; Salicin 6-phosphate; Enzyme N6-(lipoyl)lysine; Enzyme N6-(dihydrolipoyl)lysine; [Dihydrolipoyllysine-residue acetyltransferase] S-acetyldihydrolipoyllysine

Modules complete in this genome
Gluconeogenesis, oxaloacetate => fructose-6P (M00003)
Pyruvate oxidation, pyruvate => acetyl-CoA (M00307)

Related pathways
Citrate cycle (TCA cycle); Pentose phosphate pathway; Starch and sucrose metabolism; Pyruvate metabolism; Propanoate metabolism; Carbon fixation by Calvin cycle
